Propanoate metabolism - Agrilutibacter terrestris
KEGG pathway lsx00640
Organism: Agrilutibacter terrestris (Prokaryotes > Bacteria > other Gammaproteobacteria > Agrilutibacter)
Derived from the reference map by orthology, which does not show that the pathway is active here.
Class: Metabolism > Carbohydrate metabolism

[Methylcitrate cycle (module M00982, complete in this genome)]
(1) Oxaloacetate + Propanoyl-CoA <=> 2-Methylcitrate. 2-Methylcitrate + CoA <=> Propanoyl-CoA + Oxaloacetate + H2O (R00931, EC 2.3.3.5). Catalysed by 2-methylcitrate synthase: prpC (H8B22_10600).
(2) 2-Methylcitrate => 2-Methyl-trans-aconitate. 2-Methylcitrate <=> 2-Methyl-trans-aconitate + H2O (R11263, EC 4.2.1.117). Catalysed by 2-methylcitrate dehydratase (2-methyl-trans-aconitate forming): acnD (H8B22_08940).
(3) 2-Methyl-trans-aconitate <=> (Z)-But-2-ene-1,2,3-tricarboxylate (R11264, EC 5.3.3.-). Catalysed by 2-methylaconitate isomerase: prpF (H8B22_08930).
(4) (Z)-But-2-ene-1,2,3-tricarboxylate <=> (2S,3R)-3-Hydroxybutane-1,2,3-tricarboxylate. (2S,3R)-3-Hydroxybutane-1,2,3-tricarboxylate <=> (Z)-But-2-ene-1,2,3-tricarboxylate + H2O (R04425, EC 4.2.1.99). Catalysed by aconitate hydratase 2 / 2-methylisocitrate dehydratase: acnB (H8B22_00230).
(5) (2S,3R)-3-Hydroxybutane-1,2,3-tricarboxylate <=> Succinate. (2S,3R)-3-Hydroxybutane-1,2,3-tricarboxylate <=> Pyruvate + Succinate (R00409, EC 4.1.3.30). Catalysed by methylisocitrate lyase: prpB (H8B22_10595).
(6) Succinate => Fumarate. Quinone + Succinate <=> Hydroquinone + Fumarate (R02164, EC 1.3.5.1). Catalysed by succinate dehydrogenase flavoprotein subunit: H8B22_01420; succinate dehydrogenase iron-sulfur subunit: H8B22_01415; succinate dehydrogenase cytochrome b subunit: sdhC (H8B22_01430); succinate dehydrogenase membrane anchor subunit: sdhD (H8B22_01425).
(7) Fumarate => (S)-Malate. (S)-Malate <=> Fumarate + H2O (R01082, EC 4.2.1.2). Catalysed by fumarate hydratase, class I: H8B22_01545; fumarate hydratase, class II: H8B22_00820.
(8) (S)-Malate => Oxaloacetate. (S)-Malate + NAD+ <=> Oxaloacetate + NADH + H+ (R00342, EC 1.1.1.37). Catalysed by malate dehydrogenase: H8B22_10590.

[Further reactions]
- Propenoyl-CoA <=> 3-Hydroxypropionyl-CoA. 3-Hydroxypropionyl-CoA <=> Propenoyl-CoA + H2O (R03045, EC 4.2.1.17). Catalysed by 3-hydroxyacyl-CoA dehydrogenase / enoyl-CoA hydratase / 3-hydroxybutyryl-CoA epimerase: H8B22_01820.
- Propanoyl-CoA <=> Propionyladenylate. Propionyladenylate + CoA <=> AMP + Propanoyl-CoA (R00926, EC 6.2.1.1). Catalysed by acetyl-CoA synthetase: acs (H8B22_08060).
- Propionyladenylate <=> Propanoate. ATP + Propanoate <=> Diphosphate + Propionyladenylate (R01354, EC 6.2.1.1). Catalysed by acetyl-CoA synthetase: acs.
- Thiamin diphosphate + 2-Oxobutanoate => 2-(alpha-Hydroxypropyl)thiamine diphosphate. 2-Oxobutanoate + Thiamin diphosphate <=> 2-(alpha-Hydroxypropyl)thiamine diphosphate + CO2 (R10996, EC 1.2.4.4). Catalysed by 2-oxoisovalerate dehydrogenase E1 component subunit alpha: pdhA (H8B22_04445); 2-oxoisovalerate dehydrogenase E1 component subunit beta: H8B22_04450; 2-oxoisovalerate dehydrogenase E1 component: H8B22_01445.
- 2-(alpha-Hydroxypropyl)thiamine diphosphate + Enzyme N6-(lipoyl)lysine <=> Enzyme N6-(S-propyldihydrolipoyl)lysine + Thiamin diphosphate (R10997, EC 1.2.4.4). Catalysed by 2-oxoisovalerate dehydrogenase E1 component subunit alpha: pdhA; 2-oxoisovalerate dehydrogenase E1 component subunit beta: H8B22_04450; 2-oxoisovalerate dehydrogenase E1 component: H8B22_01445.
- Enzyme N6-(S-propyldihydrolipoyl)lysine => Enzyme N6-(dihydrolipoyl)lysine + Propanoyl-CoA. Propanoyl-CoA + Enzyme N6-(dihydrolipoyl)lysine <=> CoA + Enzyme N6-(S-propyldihydrolipoyl)lysine (R10998, EC 2.3.1.168). Catalysed by 2-oxoisovalerate dehydrogenase E2 component (dihydrolipoyl transacylase): H8B22_04455.
- Enzyme N6-(dihydrolipoyl)lysine => Enzyme N6-(lipoyl)lysine. Enzyme N6-(dihydrolipoyl)lysine + NAD+ <=> Enzyme N6-(lipoyl)lysine + NADH + H+ (R07618, EC 1.8.1.4). Catalysed by dihydrolipoyl dehydrogenase: lpdA (H8B22_00870), lpdA (H8B22_05440).
- Propenoyl-CoA => Propanoyl-CoA. Propanoyl-CoA + NADP+ <=> Propenoyl-CoA + NADPH + H+ (R00919, EC 1.3.1.-). Catalysed by acrylyl-CoA reductase (NADPH): H8B22_00885.
- Acetyl-CoA => Malonyl-CoA. ATP + Acetyl-CoA + HCO3- <=> ADP + Orthophosphate + Malonyl-CoA (R00742, EC 6.4.1.2). Catalysed by acetyl-CoA carboxylase, biotin carboxylase subunit: accC (H8B22_05045); acetyl-CoA carboxylase carboxyl transferase subunit alpha: H8B22_12215; acetyl-CoA carboxylase carboxyl transferase subunit beta: H8B22_13000; acetyl-CoA carboxylase biotin carboxyl carrier protein: H8B22_05035.
- Succinate <=> Succinyl-CoA. ATP + Succinate + CoA <=> ADP + Orthophosphate + Succinyl-CoA (R00405, EC 6.2.1.5). Catalysed by succinyl-CoA synthetase alpha subunit: sucD (H8B22_03595); succinyl-CoA synthetase beta subunit: sucC (H8B22_03600).

[Modules complete in this genome]
- Methylcitrate cycle (M00982)
